# Fatty acid elongation - Leptinotarsa decemlineata (Colorado potato beetle)
KEGG pathway ldc00062
Organism: Leptinotarsa decemlineata (Colorado potato beetle) (Eukaryotes > Animals > Insects > Coleoptera)
Derived from the reference map by orthology, which does not show that the pathway is active here.
Class: Metabolism > Lipid metabolism

## Fatty acid elongation in mitochondria (module M00085, complete in this genome)
(1) Acyl-CoA + Acetyl-CoA => 3-Oxoacyl-CoA. Acyl-CoA + Acetyl-CoA <=> CoA + 3-Oxoacyl-CoA (R00391, EC 2.3.1.16). Catalysed by acetyl-CoA acyltransferase 2: 111504790, 111504795; acetyl-CoA acyltransferase: Mtpbeta (111502548).
(2) 3-Oxoacyl-CoA <=> (3S)-3-Hydroxyacyl-CoA. (3S)-3-Hydroxyacyl-CoA + NAD+ <=> 3-Oxoacyl-CoA + NADH + H+ (R01778, EC 1.1.1.211, 1.1.1.35). Catalysed by 3-hydroxyacyl-CoA dehydrogenase: 111509478, 111517440; enoyl-CoA hydratase / long-chain 3-hydroxyacyl-CoA dehydrogenase: Mtpalpha (111505103).
(3) (3S)-3-Hydroxyacyl-CoA <=> trans-2,3-Dehydroacyl-CoA. (3S)-3-Hydroxyacyl-CoA <=> trans-2,3-Dehydroacyl-CoA + H2O (R02685, EC 4.2.1.17). Catalysed by enoyl-CoA hydratase: 111505520, 111511324; enoyl-CoA hydratase / long-chain 3-hydroxyacyl-CoA dehydrogenase: Mtpalpha.
(4) trans-2,3-Dehydroacyl-CoA => Acyl-CoA. Acyl-CoA + NADP+ <=> trans-2,3-Dehydroacyl-CoA + NADPH + H+ (R07162, EC 1.3.1.38). Catalysed by mitochondrial enoyl-[acyl-carrier protein] reductase / trans-2-enoyl-CoA reductase: 111511798, 111513097, 111513098.
(5) From the substrate of step 1: Butanoyl-CoA + Acetyl-CoA => 3-Oxohexanoyl-CoA. Acetyl-CoA + Butanoyl-CoA <=> CoA + 3-Oxohexanoyl-CoA (R01177, EC 2.3.1.16). Catalysed by acetyl-CoA acyltransferase 2: 111504790, 111504795; acetyl-CoA acyltransferase: Mtpbeta.
(6) 3-Oxohexanoyl-CoA <=> (S)-Hydroxyhexanoyl-CoA. (S)-Hydroxyhexanoyl-CoA + NAD+ <=> 3-Oxohexanoyl-CoA + NADH + H+ (R04748, EC 1.1.1.211, 1.1.1.35). Catalysed by 3-hydroxyacyl-CoA dehydrogenase: 111509478, 111517440; enoyl-CoA hydratase / long-chain 3-hydroxyacyl-CoA dehydrogenase: Mtpalpha.
(7) (S)-Hydroxyhexanoyl-CoA <=> trans-Hex-2-enoyl-CoA. (S)-Hydroxyhexanoyl-CoA <=> trans-Hex-2-enoyl-CoA + H2O (R04749, EC 4.2.1.17). Catalysed by enoyl-CoA hydratase: 111505520, 111511324; enoyl-CoA hydratase / long-chain 3-hydroxyacyl-CoA dehydrogenase: Mtpalpha.
(8) trans-Hex-2-enoyl-CoA => Hexanoyl-CoA. trans-Hex-2-enoyl-CoA + NADPH + H+ <=> Hexanoyl-CoA + NADP+ (R06985, EC 1.3.1.38). Catalysed by mitochondrial enoyl-[acyl-carrier protein] reductase / trans-2-enoyl-CoA reductase: 111511798, 111513097, 111513098.
(9) Hexanoyl-CoA + Acetyl-CoA => 3-Oxooctanoyl-CoA. Hexanoyl-CoA + Acetyl-CoA <=> CoA + 3-Oxooctanoyl-CoA (R04747, EC 2.3.1.16). Catalysed by acetyl-CoA acyltransferase 2: 111504790, 111504795; acetyl-CoA acyltransferase: Mtpbeta.
(10) 3-Oxooctanoyl-CoA <=> (S)-3-Hydroxyoctanoyl-CoA. (S)-3-Hydroxyoctanoyl-CoA + NAD+ <=> 3-Oxooctanoyl-CoA + NADH + H+ (R04745, EC 1.1.1.211, 1.1.1.35). Catalysed by 3-hydroxyacyl-CoA dehydrogenase: 111509478, 111517440; enoyl-CoA hydratase / long-chain 3-hydroxyacyl-CoA dehydrogenase: Mtpalpha.
(11) (S)-3-Hydroxyoctanoyl-CoA <=> trans-Oct-2-enoyl-CoA. (S)-3-Hydroxyoctanoyl-CoA <=> trans-Oct-2-enoyl-CoA + H2O (R04746, EC 4.2.1.17). Catalysed by enoyl-CoA hydratase: 111505520, 111511324; enoyl-CoA hydratase / long-chain 3-hydroxyacyl-CoA dehydrogenase: Mtpalpha.
(12) trans-Oct-2-enoyl-CoA => Octanoyl-CoA. Octanoyl-CoA + NADP+ <=> trans-Oct-2-enoyl-CoA + NADPH + H+ (R03776, EC 1.3.1.38). Catalysed by mitochondrial enoyl-[acyl-carrier protein] reductase / trans-2-enoyl-CoA reductase: 111511798, 111513097, 111513098.
(13) Octanoyl-CoA + Acetyl-CoA => 3-Oxodecanoyl-CoA. Octanoyl-CoA + Acetyl-CoA <=> CoA + 3-Oxodecanoyl-CoA (R03778, EC 2.3.1.16). Catalysed by acetyl-CoA acyltransferase 2: 111504790, 111504795; acetyl-CoA acyltransferase: Mtpbeta.
(14) 3-Oxodecanoyl-CoA <=> (S)-Hydroxydecanoyl-CoA. (S)-Hydroxydecanoyl-CoA + NAD+ <=> 3-Oxodecanoyl-CoA + NADH + H+ (R04743, EC 1.1.1.211, 1.1.1.35). Catalysed by 3-hydroxyacyl-CoA dehydrogenase: 111509478, 111517440; enoyl-CoA hydratase / long-chain 3-hydroxyacyl-CoA dehydrogenase: Mtpalpha.
(15) (S)-Hydroxydecanoyl-CoA <=> trans-Dec-2-enoyl-CoA. (S)-Hydroxydecanoyl-CoA <=> trans-Dec-2-enoyl-CoA + H2O (R04744, EC 4.2.1.17). Catalysed by enoyl-CoA hydratase: 111505520, 111511324; enoyl-CoA hydratase / long-chain 3-hydroxyacyl-CoA dehydrogenase: Mtpalpha.
(16) trans-Dec-2-enoyl-CoA => Decanoyl-CoA. Decanoyl-CoA + NADP+ <=> trans-Dec-2-enoyl-CoA + NADPH + H+ (R04753, EC 1.3.1.38). Catalysed by mitochondrial enoyl-[acyl-carrier protein] reductase / trans-2-enoyl-CoA reductase: 111511798, 111513097, 111513098.
(17) Decanoyl-CoA + Acetyl-CoA => 3-Oxododecanoyl-CoA. Decanoyl-CoA + Acetyl-CoA <=> CoA + 3-Oxododecanoyl-CoA (R04742, EC 2.3.1.16). Catalysed by acetyl-CoA acyltransferase 2: 111504790, 111504795; acetyl-CoA acyltransferase: Mtpbeta.
(18) 3-Oxododecanoyl-CoA <=> (S)-3-Hydroxydodecanoyl-CoA. (S)-3-Hydroxydodecanoyl-CoA + NAD+ <=> 3-Oxododecanoyl-CoA + NADH + H+ (R04741, EC 1.1.1.211, 1.1.1.35). Catalysed by 3-hydroxyacyl-CoA dehydrogenase: 111509478, 111517440; enoyl-CoA hydratase / long-chain 3-hydroxyacyl-CoA dehydrogenase: Mtpalpha.
(19) (S)-3-Hydroxydodecanoyl-CoA <=> 2-trans-Dodecenoyl-CoA. (S)-3-Hydroxydodecanoyl-CoA <=> 2-trans-Dodecenoyl-CoA + H2O (R04170, EC 4.2.1.17). Catalysed by enoyl-CoA hydratase: 111505520, 111511324; enoyl-CoA hydratase / long-chain 3-hydroxyacyl-CoA dehydrogenase: Mtpalpha.
(20) 2-trans-Dodecenoyl-CoA => Lauroyl-CoA. Lauroyl-CoA + NADP+ <=> 2-trans-Dodecenoyl-CoA + NADPH + H+ (R03856, EC 1.3.1.38). Catalysed by mitochondrial enoyl-[acyl-carrier protein] reductase / trans-2-enoyl-CoA reductase: 111511798, 111513097, 111513098.
(21) Lauroyl-CoA + Acetyl-CoA => 3-Oxotetradecanoyl-CoA. Lauroyl-CoA + Acetyl-CoA <=> CoA + 3-Oxotetradecanoyl-CoA (R03858, EC 2.3.1.16). Catalysed by acetyl-CoA acyltransferase 2: 111504790, 111504795; acetyl-CoA acyltransferase: Mtpbeta.
(22) 3-Oxotetradecanoyl-CoA <=> (S)-3-Hydroxytetradecanoyl-CoA. (S)-3-Hydroxytetradecanoyl-CoA + NAD+ <=> 3-Oxotetradecanoyl-CoA + NADH (R04739, EC 1.1.1.211, 1.1.1.35). Catalysed by 3-hydroxyacyl-CoA dehydrogenase: 111509478, 111517440; enoyl-CoA hydratase / long-chain 3-hydroxyacyl-CoA dehydrogenase: Mtpalpha.
(23) (S)-3-Hydroxytetradecanoyl-CoA <=> trans-Tetradec-2-enoyl-CoA. (S)-3-Hydroxytetradecanoyl-CoA <=> trans-Tetradec-2-enoyl-CoA + H2O (R04740, EC 4.2.1.17). Catalysed by enoyl-CoA hydratase: 111505520, 111511324; enoyl-CoA hydratase / long-chain 3-hydroxyacyl-CoA dehydrogenase: Mtpalpha.
(24) trans-Tetradec-2-enoyl-CoA => Tetradecanoyl-CoA. Tetradecanoyl-CoA + NADP+ <=> trans-Tetradec-2-enoyl-CoA + NADPH + H+ (R03989, EC 1.3.1.38). Catalysed by mitochondrial enoyl-[acyl-carrier protein] reductase / trans-2-enoyl-CoA reductase: 111511798, 111513097, 111513098.
(25) Tetradecanoyl-CoA + Acetyl-CoA => 3-Oxopalmitoyl-CoA. Tetradecanoyl-CoA + Acetyl-CoA <=> CoA + 3-Oxopalmitoyl-CoA (R03991, EC 2.3.1.16). Catalysed by acetyl-CoA acyltransferase 2: 111504790, 111504795; acetyl-CoA acyltransferase: Mtpbeta.
(26) 3-Oxopalmitoyl-CoA <=> (S)-3-Hydroxyhexadecanoyl-CoA. (S)-3-Hydroxyhexadecanoyl-CoA + NAD+ <=> 3-Oxopalmitoyl-CoA + NADH + H+ (R04737, EC 1.1.1.211, 1.1.1.35). Catalysed by 3-hydroxyacyl-CoA dehydrogenase: 111509478, 111517440; enoyl-CoA hydratase / long-chain 3-hydroxyacyl-CoA dehydrogenase: Mtpalpha.
(27) (S)-3-Hydroxyhexadecanoyl-CoA <=> trans-Hexadec-2-enoyl-CoA. (S)-3-Hydroxyhexadecanoyl-CoA <=> trans-Hexadec-2-enoyl-CoA + H2O (R04738, EC 4.2.1.17). Catalysed by enoyl-CoA hydratase: 111505520, 111511324; enoyl-CoA hydratase / long-chain 3-hydroxyacyl-CoA dehydrogenase: Mtpalpha.
(28) trans-Hexadec-2-enoyl-CoA => Palmitoyl-CoA. Palmitoyl-CoA + NADP+ <=> trans-Hexadec-2-enoyl-CoA + NADPH + H+ (R01278, EC 1.3.1.38). Catalysed by mitochondrial enoyl-[acyl-carrier protein] reductase / trans-2-enoyl-CoA reductase: 111511798, 111513097, 111513098.

## Further reactions
- Palmitoyl-CoA => Hexadecanoic acid. Palmitoyl-CoA + H2O <=> CoA + Hexadecanoic acid (R01274, EC 3.1.2.22). Catalysed by palmitoyl-protein thioesterase: Ppt2 (111503045), 111510276, 111510277.
- Malonyl-CoA + Very-long-chain acyl-CoA => Very-long-chain 3-oxoacyl-CoA. Very-long-chain acyl-CoA + Malonyl-CoA <=> Very-long-chain 3-oxoacyl-CoA + CO2 + CoA (R10825, EC 2.3.1.199). Catalysed by elongation of very long chain fatty acids protein 6: Baldspot (111503348); elongation of very long chain fatty acids protein 4: 111509546; elongation of very long chain fatty acids protein 7: 111504663, 111504679, 111507302.
- Very-long-chain 3-oxoacyl-CoA => Very-long-chain (3R)-3-hydroxyacyl-CoA. Very-long-chain (3R)-3-hydroxyacyl-CoA + NADP+ <=> Very-long-chain 3-oxoacyl-CoA + NADPH + H+ (R10826, EC 1.1.1.330). Catalysed by 17beta-estradiol 17-dehydrogenase / very-long-chain 3-oxoacyl-CoA reductase: spidey (111507140).
- Very-long-chain (3R)-3-hydroxyacyl-CoA => Very-long-chain trans-2,3-dehydroacyl-CoA. Very-long-chain (3R)-3-hydroxyacyl-CoA <=> Very-long-chain trans-2,3-dehydroacyl-CoA + H2O (R10827, EC 4.2.1.134). Catalysed by very-long-chain (3R)-3-hydroxyacyl-CoA dehydratase: Hacd1 (111509080), Hacd2 (111512170).

## Modules complete in this genome
- Fatty acid elongation in mitochondria (M00085)
